Pentose phosphate pathway - Legionella cherrii
KEGG pathway lcj00030
Organism: Legionella cherrii (Prokaryotes > Bacteria > other Gammaproteobacteria > Legionella)
Genes are placed on KEGG's reference pathway by orthology. The organism may not use every step.
Class: Metabolism > Carbohydrate metabolism

Entner-Doudoroff pathway, glucose-6P => glyceraldehyde-3P + pyruvate (module M00008, complete in this genome):
1) beta-D-Glucose 6-phosphate => D-Glucono-1,5-lactone 6-phosphate. beta-D-Glucose 6-phosphate + NADP+ <=> D-Glucono-1,5-lactone 6-phosphate + NADPH + H+ (R02736, EC 1.1.1.363, 1.1.1.49). Catalysed by glucose-6-phosphate 1-dehydrogenase: zwf (NCTC11976_00050).
2) D-Glucono-1,5-lactone 6-phosphate => 6-Phospho-D-gluconate. D-Glucono-1,5-lactone 6-phosphate + H2O <=> 6-Phospho-D-gluconate (R02035, EC 3.1.1.31). Catalysed by 6-phosphogluconolactonase: pgl (NCTC11976_00049).
3) 6-Phospho-D-gluconate => 2-Dehydro-3-deoxy-6-phospho-D-gluconate. 6-Phospho-D-gluconate <=> 2-Dehydro-3-deoxy-6-phospho-D-gluconate + H2O (R02036, EC 4.2.1.12). Catalysed by phosphogluconate dehydratase: edd (NCTC11976_00048).
4) 2-Dehydro-3-deoxy-6-phospho-D-gluconate <=> D-Glyceraldehyde 3-phosphate + Pyruvate (R05605, EC 4.1.2.14). Catalysed by 2-dehydro-3-deoxyphosphogluconate aldolase / (4S)-4-hydroxy-2-oxoglutarate aldolase: eda_2 (NCTC11976_02722), eda_1 (NCTC11976_00046).

Pentose phosphate pathway (Pentose phosphate cycle) (module M00004, partly present):
1) beta-D-Glucose 6-phosphate => D-Glucono-1,5-lactone 6-phosphate. Reaction R02736 (zwf), as in step 1 of module M00008. Alternatively: beta-D-Glucose 6-phosphate + NAD+ <=> D-Glucono-1,5-lactone 6-phosphate + NADH + H+ (R10907, EC 1.1.1.363). Catalysed by glucose-6-phosphate 1-dehydrogenase: zwf.
2) D-Glucono-1,5-lactone 6-phosphate => 6-Phospho-D-gluconate. Reaction R02035 (pgl), as in step 2 of module M00008.
3) 6-Phospho-D-gluconate => D-Ribulose 5-phosphate. Reaction R01528 or R10221. No gene is listed for this step.
4) D-Ribulose 5-phosphate <=> D-Xylulose 5-phosphate (R01529, EC 5.1.3.1). Catalysed by ribulose-phosphate 3-epimerase: rpe (NCTC11976_01361).
5) From the product of step 3: D-Ribulose 5-phosphate <=> D-Ribose 5-phosphate. D-Ribose 5-phosphate <=> D-Ribulose 5-phosphate (R01056, EC 5.3.1.6). Catalysed by ribose 5-phosphate isomerase A: rpiA_2 (NCTC11976_00561); ribose 5-phosphate isomerase B: rpiB (NCTC11976_02206).
6) D-Ribose 5-phosphate + D-Xylulose 5-phosphate <=> Sedoheptulose 7-phosphate + D-Glyceraldehyde 3-phosphate. Sedoheptulose 7-phosphate + D-Glyceraldehyde 3-phosphate <=> D-Ribose 5-phosphate + D-Xylulose 5-phosphate (R01641, EC 2.2.1.1). Catalysed by transketolase: tkt (NCTC11976_00491).
7) Sedoheptulose 7-phosphate + D-Glyceraldehyde 3-phosphate <=> D-Erythrose 4-phosphate + D-Fructose 6-phosphate. Reaction R08575. No gene is listed for this step.
8) D-Erythrose 4-phosphate + D-Xylulose 5-phosphate <=> D-Fructose 6-phosphate + D-Glyceraldehyde 3-phosphate. D-Fructose 6-phosphate + D-Glyceraldehyde 3-phosphate <=> D-Erythrose 4-phosphate + D-Xylulose 5-phosphate (R01067, EC 2.2.1.1). Catalysed by transketolase: tkt.
9) D-Fructose 6-phosphate <=> alpha-D-Glucose 6-phosphate. alpha-D-Glucose 6-phosphate <=> D-Fructose 6-phosphate (R13199, EC 5.3.1.9). Catalysed by glucose-6-phosphate isomerase: pgi (NCTC11976_01681).
10) alpha-D-Glucose 6-phosphate <=> beta-D-Glucose 6-phosphate (R02739, EC 5.3.1.9). Catalysed by glucose-6-phosphate isomerase: pgi.

Further reactions:
* D-Fructose 6-phosphate => D-Fructose 1,6-bisphosphate. ATP + D-Fructose 6-phosphate <=> ADP + D-Fructose 1,6-bisphosphate (R00756, EC 2.7.1.11). Catalysed by ATP-dependent phosphofructokinase / diphosphate-dependent phosphofructokinase: pfp (NCTC11976_02649).
* D-Fructose 1,6-bisphosphate <=> D-Glyceraldehyde 3-phosphate. D-Fructose 1,6-bisphosphate <=> Glycerone phosphate + D-Glyceraldehyde 3-phosphate (R01068, EC 4.1.2.13). Catalysed by fructose-bisphosphate aldolase, class I: fda (NCTC11976_03275).
* D-Ribose 5-phosphate <=> 5-Phospho-alpha-D-ribose 1-diphosphate. ATP + D-Ribose 5-phosphate <=> AMP + 5-Phospho-alpha-D-ribose 1-diphosphate (R01049, EC 2.7.6.1). Catalysed by ribose-phosphate pyrophosphokinase: prs_2 (NCTC11976_02182), prs_1 (NCTC11976_00204).
* D-Fructose 6-phosphate <=> D-Fructose 1,6-bisphosphate. Diphosphate + D-Fructose 6-phosphate <=> Orthophosphate + D-Fructose 1,6-bisphosphate (R00764, EC 2.7.1.90). Catalysed by ATP-dependent phosphofructokinase / diphosphate-dependent phosphofructokinase: pfp.
* alpha-D-Glucose 6-phosphate <=> beta-D-Fructose 6-phosphate (R02740, EC 5.3.1.9). Catalysed by glucose-6-phosphate isomerase: pgi.
* alpha-D-Ribose 1-phosphate <=> D-Ribose 5-phosphate (R01057, EC 5.4.2.2, 5.4.2.7). Catalysed by phosphopentomutase: deoB (NCTC11976_03116); phosphomannomutase / phosphoglucomutase: algC (NCTC11976_00158).
* beta-D-Glucose <=> D-Glucono-1,5-lactone. beta-D-Glucose + NAD+ <=> D-Glucono-1,5-lactone + NADH + H+ (R01520, EC 1.1.1.47). Catalysed by glucose 1-dehydrogenase: ycdF (NCTC11976_00901).
* beta-D-Glucose <=> D-Glucono-1,5-lactone. beta-D-Glucose + NADP+ <=> D-Glucono-1,5-lactone + NADPH + H+ (R01521, EC 1.1.1.47). Catalysed by glucose 1-dehydrogenase: ycdF.
* 2-Deoxy-D-ribose 1-phosphate <=> 2-Deoxy-D-ribose 5-phosphate (R02749, EC 5.4.2.7). Catalysed by phosphopentomutase: deoB.
* 2-Deoxy-D-ribose 5-phosphate <=> D-Glyceraldehyde 3-phosphate. 2-Deoxy-D-ribose 5-phosphate <=> D-Glyceraldehyde 3-phosphate + Acetaldehyde (R01066, EC 4.1.2.4). Catalysed by deoxyribose-phosphate aldolase: deoC (NCTC11976_02403).

Modules complete in this genome:
* PRPP biosynthesis, ribose-5P => PRPP (M00005)
* Entner-Doudoroff pathway, glucose-6P => glyceraldehyde-3P + pyruvate (M00008)
